# Inositol phosphate metabolism - Pigmentiphaga sp. H8
KEGG pathway pig00562
Organism: Pigmentiphaga sp. H8 (Prokaryotes > Bacteria > Betaproteobacteria > Pigmentiphaga)
The steps and any description are KEGG's general ones. This genome's genes are matched to them by orthology.
Class: Metabolism > Carbohydrate metabolism

## Reactions
* 1D-myo-Inositol 3-phosphate => myo-Inositol. 1D-myo-Inositol 3-phosphate + H2O <=> myo-Inositol + Orthophosphate (R01187, EC 3.1.3.25). Catalysed by myo-inositol-1(or 4)-monophosphatase: EGT29_04465, EGT29_09700.
* 1-Phosphatidyl-D-myo-inositol => Inositol 1-phosphate. 1-Phosphatidyl-D-myo-inositol + H2O <=> Inositol 1-phosphate + 1,2-Diacyl-sn-glycerol (R03332, EC 3.1.4.3). Catalysed by phospholipase C: EGT29_00560.
* Inositol 1-phosphate => myo-Inositol. Inositol 1-phosphate + H2O <=> myo-Inositol + Orthophosphate (R01185, EC 3.1.3.25). Catalysed by myo-inositol-1(or 4)-monophosphatase: EGT29_04465, EGT29_09700.
* 3D-3,5/4-Trihydroxycyclohexane-1,2-dione => 5-Deoxy-D-glucuronate. 3D-3,5/4-Trihydroxycyclohexane-1,2-dione + H2O <=> 5-Deoxy-D-glucuronate (R08603, EC 3.7.1.22). Catalysed by 3D-(3,5/4)-trihydroxycyclohexane-1,2-dione acylhydrolase (decyclizing): EGT29_21880.
* 3-Oxopropanoate => Acetyl-CoA. 3-Oxopropanoate + CoA + NAD+ <=> Acetyl-CoA + CO2 + NADH + H+ (R00705, EC 1.2.1.18, 1.2.1.27). Catalysed by malonate-semialdehyde dehydrogenase (acetylating) / methylmalonate-semialdehyde dehydrogenase: EGT29_27875.
* 3-Oxopropanoate => Acetyl-CoA. 3-Oxopropanoate + CoA + NADP+ <=> Acetyl-CoA + CO2 + NADPH + H+ (R00706, EC 1.2.1.18). Catalysed by malonate-semialdehyde dehydrogenase (acetylating) / methylmalonate-semialdehyde dehydrogenase: EGT29_27875.
* Glycerone phosphate => D-Glyceraldehyde 3-phosphate. D-Glyceraldehyde 3-phosphate <=> Glycerone phosphate (R01015, EC 5.3.1.1). Catalysed by triosephosphate isomerase (TIM): EGT29_10820.
* myo-Inositol 4-phosphate => myo-Inositol. myo-Inositol 4-phosphate + H2O <=> myo-Inositol + Orthophosphate (R01186, EC 3.1.3.25). Catalysed by myo-inositol-1(or 4)-monophosphatase: EGT29_04465, EGT29_09700.
